A KEGG organism pathway
Organism: Cognaticolwellia beringensis (Prokaryotes > Bacteria > other Gammaproteobacteria > Cognaticolwellia)
Genes are placed on KEGG's reference pathway by orthology. The organism may not use every step.

## Interactions and regulation (reference wiring, genes placed by orthology)
- Key: -> activation, -| inhibition, => induced expression, =| repressed expression, --- binding, -+- dissociation, ..> indirect effect, -/- lost interaction, ... state change.
- C18G peptide -> B5D82_16205 [phoQ]
- B5D82_16205 [phoQ] -> B5D82_16210 [phoP]
- B5D82_13605 [prtC] -| LL-37
- B5D82_03105 [sapA] --- B5D82_03100 [sapB]
- B5D82_09730 [cpxA] -> B5D82_09735 [cpxR]
- B5D82_09735 [cpxR] => B5D82_09810 [amiABC]; B5D82_12570 [ldtA_B_C_E]; B5D82_09905 [degP]; B5D82_07930 [dsbA]/B5D82_07135 [dsbA]; B5D82_04085 [PPIA]/B5D82_14630 [PPIA]/B5D82_02705 [PPIA]
- B5D82_03090 [sapD] --- B5D82_03100 [sapB]
- B5D82_03085 [sapF] --- B5D82_03095 [sapC]
- B5D82_01125 [acrA] --- B5D82_01130 [acrB]
- the complex of B5D82_01125 [acrA] + B5D82_01130 [acrB] --- B5D82_12660 [tolC]
- B5D82_16355 [lpxA] -> KDO2-lipid A

## Genes
- B5D82_16205: hypothetical protein [K07637; EC 2.7.13.3]
- B5D82_16210: DNA-binding response regulator [K07660]
- B5D82_16715: phosphoethanolamine--lipid A transferase [K03760; EC 2.7.8.43]
- B5D82_03105: ABC transporter substrate-binding protein [K19226]
- B5D82_03100: peptide ABC transporter permease [K19227]
- B5D82_03095: peptide ABC transporter permease [K19228]
- B5D82_03090: peptide ABC transporter ATP-binding protein [K19229]
- B5D82_03085: peptide ABC transporter ATP-binding protein [K19230]
- B5D82_13605: hypothetical protein [K01406; EC 3.4.24.40]
- B5D82_09730: hypothetical protein [K07640; EC 2.7.13.3]
- B5D82_09735: DNA-binding response regulator [K07662]
- B5D82_09810: N-acetylmuramoyl-L-alanine amidase [K01448; EC 3.5.1.28]
- B5D82_12570: peptidoglycan-binding protein [K19236]
- B5D82_09905: serine protease [K04771; EC 3.4.21.107]
- B5D82_07930: hypothetical protein [K03673; EC 1.8.4.15]
- B5D82_07135: disulfide bond formation protein DsbA [K03673; EC 1.8.4.15]
- B5D82_04085: peptidylprolyl isomerase [K03767; EC 5.2.1.8]
- B5D82_14630: hypothetical protein [K03767; EC 5.2.1.8]
- B5D82_02705: peptidylprolyl isomerase [K03767; EC 5.2.1.8]
- B5D82_01125: efflux RND transporter periplasmic adaptor subunit [K03585]
- B5D82_01130: AcrB/AcrD/AcrF family protein [K18138]
- B5D82_12660: outer membrane channel protein TolC [K12340]
- B5D82_16355: acyl-[acyl-carrier-protein]--UDP-N-acetylglucosamine O-acyltransferase [K00677; EC 2.3.1.129]

Name of this pathway: Cationic antimicrobial peptide (CAMP) resistance - Cognaticolwellia beringensis
KEGG pathway cber01503
Class: Human Diseases > Drug resistance: antimicrobial

Cationic antimicrobial peptides (CAMPs) play an important role in host defense against microbial infection and are key components of the innate immune response. These are found among all classes of life ranging from prokaryotes to humans. In addition to the natural peptides, thousands of synthetic variants have been produced. CAMPs weaken the integrity of the bacterial inner and outer membranes and subsequently kill bacterial cells. On the other hand, bacteria have developed a number of mechanisms against CAMPs. These resistance mechanisms include decreased affinity to CAMPs by substitution of anionic cell surface constituents with cationic molecules; biosynthesis and crosslinking of cell envelope components; external trapping mechanisms that bind or neutralize the CAMPs by direct secretion of proteins, or the release of CAMPs binding molecules from the host cell surface; membrane efflux pumps; and production of peptidases.
